Pathway: Glycerolipid metabolism - Moraxella canis
KEGG pathway mcah00561
Organism: Moraxella canis (Prokaryotes > Bacteria > other Gammaproteobacteria > Moraxella)
Projected from a reference pathway through KEGG orthologs, so not all of it need apply to this organism.
Only part of this genome's gene assignments is listed here.
Class: Metabolism > Lipid metabolism

[Reactions]
- sn-Glycerol 3-phosphate => 1-Acyl-sn-glycerol 3-phosphate. sn-Glycerol 3-phosphate + Acyl-CoA <=> 1-Acyl-sn-glycerol 3-phosphate + CoA (R00851, EC 2.3.1.15). Catalysed by glycerol-3-phosphate O-acyltransferase: plsB (U0021_04395).
- D-Glyceraldehyde <=> D-Glycerate. D-Glyceraldehyde + NAD+ + H2O <=> D-Glycerate + NADH + H+ (R01752, EC 1.2.1.3). Catalysed by aldehyde dehydrogenase (NAD+): U0021_09125.
